Methylglyoxal degradation in Eikenella longinqua

Class: Secondary metabolite metabolism. Proteins placed by automatic annotation (unreviewed entries).

Sub-pathway: (R)-lactate from methylglyoxal
Step 2 of 2: hydroxyacylglutathione hydrolase (EC 3.1.2.6). Genes: gloB (A7P95_09775, A0A1A9RU62)
  an S-(2-hydroxyacyl)glutathione + H2O = a 2-hydroxy carboxylate + glutathione + H(+) [RHEA:21864]
